MapMan bin: Redox homeostasis > tocopherol biosynthesis > phytol kinase (VTE5)
Species: Brachypodium distachyon
Database: MapMan bin assignment (PLAZA 5.0)
Identifier: 10.6.7
Parent bin: Redox homeostasis > tocopherol biosynthesis

Genes assigned to this bin (3):
- LOC100826738 (probable phytol kinase 2, chloroplastic)
- LOC100838535 (probable phytol kinase 2, chloroplastic)
- LOC100839061 (probable phytol kinase, chloroplastic)
